MapMan bin: RNA processing > pre-mRNA splicing > U2-type-intron-specific major spliceosome
Species: Tarenaya hassleriana
Database: MapMan bin assignment (PLAZA 5.0)
Identifier: 16.2.1
Parent bin: RNA processing > pre-mRNA splicing
Child terms with annotated genes: RNA processing > pre-mRNA splicing > U2-type-intron-specific major spliceosome > U1 small nuclear ribonucleoprotein particle (snRNP) (21); RNA processing > pre-mRNA splicing > U2-type-intron-specific major spliceosome > U2 small nuclear ribonucleoprotein particle (snRNP) (30); RNA processing > pre-mRNA splicing > U2-type-intron-specific major spliceosome > U4/U6 small nuclear ribonucleoprotein particle (snRNP) (9); RNA processing > pre-mRNA splicing > U2-type-intron-specific major spliceosome > U5 small nuclear ribonucleoprotein particle (snRNP) (8); RNA processing > pre-mRNA splicing > U2-type-intron-specific major spliceosome > U4/U6 U5 small nuclear ribonucleoprotein particle (snRNP) (4)

RNA processing > pre-mRNA splicing > U2-type-intron-specific major spliceosome > U1 small nuclear ribonucleoprotein particle (snRNP) (21):
- THA.LOC104799829
- THA.LOC104801125
- THA.LOC104801556
- THA.LOC104802177
- THA.LOC104802907
- THA.LOC104806115
- THA.LOC104807020
- THA.LOC104808281
- THA.LOC104810346
- THA.LOC104815213
- THA.LOC104815647
- THA.LOC104816099
- THA.LOC104817487
- THA.LOC104817532
- THA.LOC104819514
- THA.LOC104819547
- THA.LOC104820847
- THA.LOC104821279
- THA.LOC104826011
- THA.LOC104826051
- THA.LOC104826497

RNA processing > pre-mRNA splicing > U2-type-intron-specific major spliceosome > U2 small nuclear ribonucleoprotein particle (snRNP) (30):
THA.LOC104799136, THA.LOC104799861, THA.LOC104800744, THA.LOC104801765, THA.LOC104806867, THA.LOC104807441, THA.LOC104807442, THA.LOC104808380, THA.LOC104808632, THA.LOC104810010, THA.LOC104810898, THA.LOC104810936, THA.LOC104811201, THA.LOC104812687, THA.LOC104812811, THA.LOC104812959, THA.LOC104813185, THA.LOC104814983, THA.LOC104816037, THA.LOC104816810, THA.LOC104817610, THA.LOC104819211, THA.LOC104819794, THA.LOC104819796, THA.LOC104820204,
THA.LOC104820263, THA.LOC104823693, THA.LOC104824089, THA.LOC104824257, THA.LOC104826285

RNA processing > pre-mRNA splicing > U2-type-intron-specific major spliceosome > U4/U6 small nuclear ribonucleoprotein particle (snRNP) (9):
THA.LOC104811033, THA.LOC104827309, THA.LOC104816751, THA.LOC104813898, THA.LOC104812782, THA.LOC104824426, THA.LOC104799743, THA.LOC104815102, THA.LOC104818364

RNA processing > pre-mRNA splicing > U2-type-intron-specific major spliceosome > U5 small nuclear ribonucleoprotein particle (snRNP) (8):
- THA.LOC104800843
- THA.LOC104815391
- THA.LOC104800410
- THA.LOC104802332
- THA.LOC104804129
- THA.LOC104801181
- THA.LOC104818521
- THA.LOC104812513

RNA processing > pre-mRNA splicing > U2-type-intron-specific major spliceosome > U4/U6 U5 small nuclear ribonucleoprotein particle (snRNP) (4):
THA.LOC104802776, THA.LOC104812993, THA.LOC104813519, THA.LOC104827309
